Siroheme biosynthesis in Asticcacaulis biprosthecium C19

Class: Porphyrin-containing compound metabolism. Proteins placed by automatic annotation (unreviewed entries).

Sub-pathway: sirohydrochlorin from precorrin-2
Step 1 of 1: precorrin-2 dehydrogenase (EC 1.3.1.76). Genes: ABI_07320 (F4QLF3)
  precorrin-2 + NAD(+) = sirohydrochlorin + NADH + 2 H(+) [RHEA:15613]

Not placed at a step:
Other members. Genes: ABI_16080 (F4QJI5)
